Organism: Camptotheca acuminata
Source: CacuminataCyc enzyme list, placed on PMN pathways by enzyme name (computationally predicted pathway/genome database)

Reaction steps:
1. (2E,6E)-farnesyl diphosphate => (E,E)-α-farnesene + diphosphate (EC 4.2.3.46)
   enzyme: (E,E)-alpha-farnesene synthase, encoded by CACGENE27731, CACGENE14084, CACGENE14085, CACGENE14086, CACGENE01672, CACGENE01739, CACGENE01741
2. (2E,6E)-farnesyl diphosphate => (E)-β-farnesene + diphosphate (EC 4.2.3.47)
   enzyme: (E)-beta-farnesene synthase, encoded by CACGENE11487
3. (2E,6E)-farnesyl diphosphate => (Z,E)-α-farnesene + diphosphate (EC 4.2.3)
   no enzyme is linked to this step in the database
   follows step 1

Genes (8): CACGENE27731, CACGENE14084, CACGENE14085, CACGENE14086, CACGENE01672, CACGENE01739, CACGENE01741, CACGENE11487

Pathway name: farnesene biosynthesis

Identifier: PWY-5725
Pathway class: Generation of Precursor Metabolites and Energy; Sesquiterpenoid Biosynthesis
Linked pathways: (2E,6E)-farnesyl diphosphate -> trans, trans-farnesyl diphosphate biosynthesis
Evidence in the reference record: experimental
References: PMID 15918888

Summary (from the reference record of this pathway):
Farnesenes are a group of closely related sesquiterpenoids and occur as α- and β- isomers. The α-farnesene can exist in four isomeric forms, (E,E)-α-farnesene, (E,Z), (Z,Z), and (Z,E)-α-farnesene, of these, the most abundant one is (E,E)-alpha;-farnesene. (E,E)-α-farnesene is produced by a number of plant tissues in response to herbivory, wounding, pathogen and general defense [PMID 15896363] and it is emitted as an attractant in codling moth and is a sex pheromone in mice [PMID 1798765]. There is also evidence for differential levels of α-farnesene emissions from the flowers of various ecotypes of Arabidopsis, but it is unclear whether this is the E,E or E,Z form of the compound [PMID 15918888]. (E)-β-farnesene is regarded as an alarm pheromone of aphids and wild potato (S. barthaultii) releases this compound from its trichomes as a defense against aphids. This compound can also be detected in the set of volatiles emitted from Arabidopsis flowers [PMID 15918888]. Biosynthesis of (E,E)-α-farnesene has been extensively studied in apples as they result in a serious physiological condition called scald, affecting the commercial aspects of fruit storage and saleability [PMID 14740213]. Accumulation of (E,E)-α-farnesene is in the the epidermal and hypodermal cell layers of fruits, and high levels are reported in the epicuticular coating of scald-susceptible apples during the first weeks of storage [PMID 14740213]. Farnesenes are synthesized via the mevalonate pathway I through trans, trans-farnesyl diphosphate biosynthesis and the final rate limiting enzyme (farnesene synthase) converts (2E,6E)-farnesyl diphosphate into farnesene.
